Organism: Kineosporiaceae bacterium SCSIO 59966, genome GCA_020881835.1 (Actinomycetota); 4 of 7 orthologous groups of one pathway present.

- Dcd, dCTP deaminase (COG0717; EC 3.5.4.13): HJG43_13590 (UER55400.1, 191 aa)
- Dut, dUTP pyrophosphatase (dUTPase) (COG0756; EC 3.6.1.23): HJG43_05430 (UER54080.1, 189 aa)
- ThyX, Thymidylate synthase, FAD-dependent (COG1351; EC 2.1.1.148): HJG43_04725 (UER53976.1, 241 aa)
- Tmk, Thymidylate kinase (COG0125; EC 2.7.4.9): HJG43_01370 (UER55598.1, 718 aa)
Not found in this genome: NrdD (COG1328), Dut2 (COG4508), ThyA (COG0207)

Pathway or system: Thymidylate biosynthesis.
